IMP biosynthesis via de novo pathway in Pseudidiomarina donghaiensis

Class: Purine metabolism. Proteins placed by automatic annotation (unreviewed entries).

Sub-pathway: IMP from 5-formamido-1-(5-phospho-D-ribosyl)imidazole-4-carboxamide
Step 1 of 1: IMP cyclohydrolase (EC 3.5.4.10); phosphoribosylaminoimidazolecarboxamide formyltransferase (EC 2.1.2.3). Genes: purH (CWE24_07410, A0A432XIZ6)
  IMP + H2O = 5-formamido-1-(5-phospho-D-ribosyl)imidazole-4-carboxamide [RHEA:18445]
  (6R)-10-formyltetrahydrofolate + 5-amino-1-(5-phospho-beta-D-ribosyl)imidazole-4-carboxamide = 5-formamido-1-(5-phospho-D-ribosyl)imidazole-4-carboxamide + (6S)-5,6,7,8-tetrahydrofolate [RHEA:22192]

Sub-pathway: N(1)-(5-phospho-D-ribosyl)glycinamide from 5-phospho-alpha-D-ribose 1-diphosphate
Step 1 of 2: amidophosphoribosyltransferase (EC 2.4.2.14). Genes: purF (CWE24_02925, A0A432XLA1)
  5-phospho-beta-D-ribosylamine + L-glutamate + diphosphate = 5-phospho-alpha-D-ribose 1-diphosphate + L-glutamine + H2O [RHEA:14905]
Step 2 of 2: phosphoribosylamine--glycine ligase (EC 6.3.4.13). Genes: purD (CWE24_07400, A0A432XIK2)
  5-phospho-beta-D-ribosylamine + glycine + ATP = N(1)-(5-phospho-beta-D-ribosyl)glycinamide + ADP + phosphate + H(+) [RHEA:17453]

Sub-pathway: N(2)-formyl-N(1)-(5-phospho-D-ribosyl)glycinamide from N(1)-(5-phospho-D-ribosyl)glycinamide (10-formyl THF route)
Step 1 of 1: phosphoribosylglycinamide formyltransferase 1 (EC 2.1.2.2). Genes: purN (CWE24_10620, A0A432XEI2)
  N(1)-(5-phospho-beta-D-ribosyl)glycinamide + (6R)-10-formyltetrahydrofolate = N(2)-formyl-N(1)-(5-phospho-beta-D-ribosyl)glycinamide + (6S)-5,6,7,8-tetrahydrofolate + H(+) [RHEA:15053]

Sub-pathway: 5-amino-1-(5-phospho-D-ribosyl)imidazole from N(2)-formyl-N(1)-(5-phospho-D-ribosyl)glycinamide
Step 1 of 2: phosphoribosylformylglycinamidine synthase (EC 6.3.5.3). Genes: purL (CWE24_09360, A0A432XFH7)
  N(2)-formyl-N(1)-(5-phospho-beta-D-ribosyl)glycinamide + L-glutamine + ATP + H2O = 2-formamido-N(1)-(5-O-phospho-beta-D-ribosyl)acetamidine + L-glutamate + ADP + phosphate + H(+) [RHEA:17129]
Step 2 of 2: phosphoribosylformylglycinamidine cyclo-ligase (EC 6.3.3.1). Genes: purM (CWE24_10625, A0A432XF33)
  2-formamido-N(1)-(5-O-phospho-beta-D-ribosyl)acetamidine + ATP = 5-amino-1-(5-phospho-beta-D-ribosyl)imidazole + ADP + phosphate + H(+) [RHEA:23032]

Sub-pathway: 5-amino-1-(5-phospho-D-ribosyl)imidazole-4-carboxylate from 5-amino-1-(5-phospho-D-ribosyl)imidazole (N5-CAIR route)
Step 1 of 2: 5-(carboxyamino)imidazole ribonucleotide synthase (EC 6.3.4.18). Genes: purK (CWE24_08370, A0A432XH90)
  5-amino-1-(5-phospho-beta-D-ribosyl)imidazole + hydrogencarbonate + ATP = 5-carboxyamino-1-(5-phospho-D-ribosyl)imidazole + ADP + phosphate + 2 H(+) [RHEA:19317]
Step 2 of 2: 5-(carboxyamino)imidazole ribonucleotide mutase (EC 5.4.99.18). Genes: purE (CWE24_08365, A0A432XGZ3)
  5-carboxyamino-1-(5-phospho-D-ribosyl)imidazole + H(+) = 5-amino-1-(5-phospho-D-ribosyl)imidazole-4-carboxylate [RHEA:13193]

Sub-pathway: 5-amino-1-(5-phospho-D-ribosyl)imidazole-4-carboxamide from 5-amino-1-(5-phospho-D-ribosyl)imidazole-4-carboxylate
Step 1 of 2: phosphoribosylaminoimidazolesuccinocarboxamide synthase (EC 6.3.2.6). Genes: purC (CWE24_11415, A0A432XCN2)
  5-amino-1-(5-phospho-D-ribosyl)imidazole-4-carboxylate + L-aspartate + ATP = (2S)-2-[5-amino-1-(5-phospho-beta-D-ribosyl)imidazole-4-carboxamido]succinate + ADP + phosphate + 2 H(+) [RHEA:22628]
Step 2 of 2: adenylosuccinate lyase (EC 4.3.2.2). Genes: CWE24_05120 (A0A432XMY4)
  N(6)-(1,2-dicarboxyethyl)-AMP = fumarate + AMP [RHEA:16853]
  (2S)-2-[5-amino-1-(5-phospho-beta-D-ribosyl)imidazole-4-carboxamido]succinate = 5-amino-1-(5-phospho-beta-D-ribosyl)imidazole-4-carboxamide + fumarate [RHEA:23920]
